Cholesterol metabolism in Bacillus halotolerans RRC 101
Subsystem of AGORA2 Bacillus halotolerans RRC 101, a genome-scale metabolic model of Bacillus halotolerans RRC 101, version 2.01. It holds 6 reactions and 9 genes.

reaction | equation | compartment | EC | gene rule | PMID
Dimethylallyltranstransferase | Dimethylallyl diphosphate + Isopentenyl diphosphate => Geranyl diphosphate + Diphosphate | cytosol | 2.5.1.1 | - | -
Geranyltranstransferase | Geranyl diphosphate + Isopentenyl diphosphate => Farnesyl diphosphate + Diphosphate | cytosol | 2.5.1.10 | - | -
farnesyl-diphosphate:farnesyl-diphosphate farnesyltransferase (4,4-diapophytoene forming) | 2 Farnesyl diphosphate => Dehydrosqualene + 2 Diphosphate | cytosol | - | L236_RS0105020 | -
Farnesyltranstransferase | Farnesyl diphosphate + Isopentenyl diphosphate => 2-trans,6-trans,10-trans-geranylgeranyl diphosphate(3-) + Diphosphate | cytosol | 2.5.1.29 | (L236_RS0110910 or hepT) or L236_RS0110920 or WP_024120856.1 | -
Farnesyltranstransferase (Trans, Trans, Cis-Geranylgeranyl Diphosphate-Generating) | Farnesyl diphosphate + Isopentenyl diphosphate => Diphosphate + trans,trans,cis-Geranylgeranyl diphosphate | cytosol | 2.5.1.- | L236_RS0108335 | -
Squalene epoxidase (nad[c]) | H+ + NADH + O2 + squalene => (S)-2,3-epoxysqualene + H2O + NAD+ | cytosol | - | WP_024122071.1 or WP_024121725.1 or WP_024121733.1 | -

Genes: L236_RS0105020, L236_RS0110910, hepT, L236_RS0110920, WP_024120856.1, L236_RS0108335, WP_024122071.1, WP_024121725.1, WP_024121733.1